# Protein homeostasis > ubiquitin-proteasome system > N-degron pathways > Arg/N-degron pathway > N-terminal modification > arginyl-tRNA-protein transferase (ATE)

Organism: Cenchrus purpureus
Source: MapMan bin assignment (PLAZA 5.0)

Genes assigned to this bin (2):
- GWHGAORA003152
- GWHGAORA038100

Identifier: 19.2.1.2.1.2
Parent bin: Protein homeostasis > ubiquitin-proteasome system > N-degron pathways > Arg/N-degron pathway > N-terminal modification
